# Predicted complex CEP19-ILKAP
Organism: Homo sapiens
Complex Portal accession: CPX-15991

Components:
- CEP19 (Centrosomal protein of 19 kDa, UniProt Q96LK0)
- ILKAP (Integrin-linked kinase-associated serine/threonine phosphatase 2C, UniProt Q9H0C8)

hu.MAP: huMAP3_14531.1
Evidence: machine learning method evidence used in automatic assertion (ECO:0008004)